Coenzyme A biosynthesis in Pyrinomonas methylaliphatogenes

Class: Cofactor biosynthesis. Proteins placed by automatic annotation (unreviewed entries).

Sub-pathway: CoA from (R)-pantothenate
Step 1 of 5: pantothenate kinase (EC 2.7.1.33). Genes: coaX (PYK22_00090, A0A0B6WSC7)
  (R)-pantothenate + ATP = (R)-4'-phosphopantothenate + ADP + H(+) [RHEA:16373]
Step 3 of 5: phosphopantothenoylcysteine decarboxylase (EC 4.1.1.36); phosphopantothenate--cysteine ligase (CTP) (EC 6.3.2.5). Genes: coaBC (PYK22_01938, A0A0B6X056)
  N-[(R)-4-phosphopantothenoyl]-L-cysteine + H(+) = (R)-4'-phosphopantetheine + CO2 [RHEA:16793]
  (R)-4'-phosphopantothenate + L-cysteine + CTP = N-[(R)-4-phosphopantothenoyl]-L-cysteine + CMP + diphosphate + H(+) [RHEA:19397]
Step 4 of 5: pantetheine-phosphate adenylyltransferase (EC 2.7.7.3). Genes: coaD (PYK22_01247, A0A0B6WY69)
  (R)-4'-phosphopantetheine + ATP + H(+) = 3'-dephospho-CoA + diphosphate [RHEA:19801]
Step 5 of 5: dephospho-CoA kinase (EC 2.7.1.24). Genes: coaE (PYK22_01276, A0A0B6WVF6)
  3'-dephospho-CoA + ATP = ADP + CoA + H(+) [RHEA:18245]
